Organism: Aeromicrobium ginsengisoli. Proteins placed by automatic annotation (unreviewed entries).

Sub-pathway: 2-hydroxy-3-oxobutyl phosphate from D-ribulose 5-phosphate
Step 1 of 1: 3,4-dihydroxy-2-butanone-4-phosphate synthase (EC 4.1.99.12); GTP cyclohydrolase II (EC 3.5.4.25). Genes: ribBA (ESP70_000490, A0A5M4FGT4)
  D-ribulose 5-phosphate = (2S)-2-hydroxy-3-oxobutyl phosphate + formate + H(+) [RHEA:18457]
  GTP + 4 H2O = 2,5-diamino-6-hydroxy-4-(5-phosphoribosylamino)-pyrimidine + formate + 2 phosphate + 3 H(+) [RHEA:23704]

Sub-pathway: 5-amino-6-(D-ribitylamino)uracil from GTP
Step 2 of 4: diaminohydroxyphosphoribosylaminopyrimidine deaminase (EC 3.5.4.26); 5-amino-6-(5-phosphoribosylamino)uracil reductase (EC 1.1.1.193). Genes: ribD (ESP70_000480, A0A5M4FH24)
  2,5-diamino-6-hydroxy-4-(5-phosphoribosylamino)-pyrimidine + H2O + H(+) = 5-amino-6-(5-phospho-D-ribosylamino)uracil + NH4(+) [RHEA:21868]
  5-amino-6-(5-phospho-D-ribitylamino)uracil + NADP(+) = 5-amino-6-(5-phospho-D-ribosylamino)uracil + NADPH + H(+) [RHEA:17845]

Sub-pathway: riboflavin from 2-hydroxy-3-oxobutyl phosphate and 5-amino-6-(D-ribitylamino)uracil
Step 1 of 2: 6,7-dimethyl-8-ribityllumazine synthase (EC 2.5.1.78). Genes: ribH (ESP70_000495, A0A5M4FGV1)
  (2S)-2-hydroxy-3-oxobutyl phosphate + 5-amino-6-(D-ribitylamino)uracil = 6,7-dimethyl-8-(1-D-ribityl)lumazine + phosphate + 2 H2O + H(+) [RHEA:26152]

Pathway: riboflavin biosynthesis (cofactor biosynthesis) in Aeromicrobium ginsengisoli.
